Acarbose and validamycin biosynthesis - Chryseobacterium taihuense
KEGG pathway ctai00525
Organism: Chryseobacterium taihuense (Prokaryotes > Bacteria > Bacteroidota > Chryseobacterium)
Projected from a reference pathway through KEGG orthologs, so not all of it need apply to this organism.
Class: Metabolism > Biosynthesis of other secondary metabolites

[Reactions]
* D-Glucose 1-phosphate => dTDP-glucose. dTTP + D-Glucose 1-phosphate <=> Diphosphate + dTDP-glucose (R02328, EC 2.7.7.24). Catalysed by glucose-1-phosphate thymidylyltransferase: rmlA (NCTC12078_02668), glmU (NCTC12078_01576).
* dTDP-glucose => dTDP-4-oxo-6-deoxy-D-glucose. dTDP-glucose <=> dTDP-4-oxo-6-deoxy-D-glucose + H2O (R06513, EC 4.2.1.46). Catalysed by dTDP-glucose 4,6-dehydratase: rfbB (NCTC12078_02669).

[Compounds on the reference map, across all species]
D-Glucose 1-phosphate; dTDP-glucose; dTDP-4-amino-4,6-dideoxy-D-glucose; Acarbose; dTDP-4-oxo-6-deoxy-D-glucose; Validamycin A; 2-epi-5-epi-Valiolone; 2-epi-5-epi-Valiolone 7-phosphate; 5-epi-Valiolone 7-phosphate; 5-epi-Valiolone; 2-Keto-5-epi-valiolone; Valienone; Valienone 7-phosphate; Salbostatin; Cetoniacytone A; Validoxylamine A; alpha-D-Sedoheptulopyranose 7-phosphate; Acarbose 7IV-phosphate; 5-epi-Valiolol 7-phosphate; 1-epi-Valienol 7-phosphate; 1,7-Diphospho-1-epi-valienol; NDP-1-epi-valienol 7-phosphate; dTDP-acarviose-7-phosphate; 1-epi-Valienol 1-phosphate; NDP-1-epi-valienol; Salbostatin 6'-phosphate; Validamine 7-phosphate; Validone 7-phosphate; Validoxylamine A 7'-phosphate; 2-Amino-5-epi-valiolone; 2-Aminovalienone; Cetoniacytone B; Validamycin B; Valienol 1-phosphate; GDP-valienol; Valienol 7-phosphate

[Related pathways]
* Pentose phosphate pathway; Amino sugar and nucleotide sugar metabolism
